One subsystem of Zymoseptoria_brevis_gca_000966595.ASM96659v1-M-810.5470989024957 (icakin/zt-temperature-prothioconazole), a genome-scale metabolic model of Zymoseptoria brevis: 27 reactions and 5 genes.
The model file names no subsystems; reactions are grouped by the subsystem or pathway that their identifiers have in BiGG, VMH, KEGG or MetaCyc, so a group may be only a fragment of its pathway.

reaction | equation | compartment | EC | gene rule | PMID
enoyl-CoA hydratase (4.2.1.-|2.3.1.-) | (R)-3-hydroxy-decanoyl-[acp] + 2 H+ => H2O + (2E)-decenoyl-[acp] | cytosol | 4.2.1.-, 2.3.1.- | - | -
enoyl-CoA hydratase (4.2.1.-|2.3.1.-) | (R)-3-hydroxy-dodecanoyl-[acp] + 2 H+ => H2O + (2E)-dodecenoyl-[acp] | cytosol | 4.2.1.-, 2.3.1.- | - | -
enoyl-CoA hydratase (4.2.1.-|2.3.1.-) | (R)-3-hydroxy-palmitoyl-[acp] + 2 H+ => H2O + (2E)-hexadecenoyl-[acp] | cytosol | 4.2.1.-, 2.3.1.- | - | -
enoyl-CoA hydratase (4.2.1.-|2.3.1.-) | (R)-3-hydroxy-stearoyl-[acp] + 2 H+ => H2O + (2E)-octadecenoyl-[acp] | cytosol | 4.2.1.-, 2.3.1.- | - | -
enoyl-CoA hydratase (4.2.1.-|2.3.1.-) | (R)-3-hydroxy-tetradecanoyl-[acp] + 4 H+ => H2O + (2E)-tetradecenoyl-[acp] | cytosol | 4.2.1.-, 2.3.1.- | - | -
acetyl-CoA:carbon-dioxide ligase (ADP-forming) (6.4.1.2) | acetyl-CoA(4-) + ATP(4-) + hydrogencarbonate => ADP(3-) + H+ + malonyl-CoA(5-) + phosphate | cytosol | 6.4.1.2, 6.3.4.14 | KJY00517 | -
Malonyl-CoA:[acyl-carrier-protein] S-malonyltransferase (2.3.1.39|2.3.1.85|2.3.1.86|2.3.1.-) | holo-[acp] + malonyl-CoA(5-) <=> coenzyme A(4-) + malonyl-[acp] | cytosol | 2.3.1.39, 2.3.1.85, 2.3.1.86, 2.3.1.- | KJX94670 | -
acetyl-CoA:[acyl-carrier-protein] S-acetyltransferase (2.3.1.38) | acyl-carrier protein + coenzyme A(4-) <=> acyl-CoA + holo-[acp] | cytosol | 2.3.1.38, 2.3.1.85, 2.3.1.86, 2.3.1.- | KJX94670 | -
[acyl-carrier-protein] S-acetyltransferase (2.3.1.38) | holo-[acp] + acetyl-CoA(4-) <=> acetyl-[acp] + coenzyme A(4-) + H+ | cytosol | 2.3.1.38, 2.3.1.85, 2.3.1.86, 2.3.1.- | KJX94670 | -
fatty-acyl-CoA synthase (2.3.1.41|2.3.1.85|2.3.1.86|2.3.1.179|2.3.1.-) | acetyl-[acp] + H+ + malonyl-[acp] => holo-[acp] + acetoacetyl-[acp] + CO2 | cytosol | 2.3.1.41, 2.3.1.85, 2.3.1.86, 2.3.1.179, 2.3.1.- | KJX94670 | -
[acyl-carrier-protein] S-acyltransferase (3.1.38|2.3.1.85|2.3.1.86|2.3.1.-) | butyryl-[acp] + coenzyme A(4-) <=> holo-[acp] + butyryl-CoA(4-) | cytosol | 2.3.1.38, 2.3.1.85, 2.3.1.86, 2.3.1.- | KJX94670 | -
[acyl-carrier-protein] S-acyltransferase (2.3.1.38|2.3.1.39) | decanoyl-[acp] + coenzyme A(4-) <=> holo-[acp] + decanoyl-CoA | cytosol | 2.3.1.38, 2.3.1.85, 2.3.1.86, 2.3.1.- | KJX94670 | -
[acyl-carrier-protein] S-acyltransferase (2.3.1.38|2.3.1.39) | dodecanoyl-[acp] + coenzyme A(4-) <=> holo-[acp] + dodecanoyl-CoA | cytosol | 2.3.1.38, 2.3.1.85, 2.3.1.86, 2.3.1.- | KJX94670 | -
[acyl-carrier-protein] S-acyltransferase (2.3.1.38|2.3.1.39) | palmitoyl-[acp] + coenzyme A(4-) <=> holo-[acp] + palmitoyl-CoA(4-) | cytosol | 2.3.1.38, 2.3.1.85, 2.3.1.86, 2.3.1.- | KJX94670 | -
[acyl-carrier-protein] S-acyltransferase (2.3.1.38|2.3.1.39) | hexanoyl-[acp] + coenzyme A(4-) <=> holo-[acp] + hexanoyl-CoA(4-) | cytosol | 2.3.1.38, 2.3.1.85, 2.3.1.86, 2.3.1.- | KJX94670 | -
[acyl-carrier-protein] S-acyltransferase (2.3.1.38|2.3.1.39) | octanoyl-[acp] + coenzyme A(4-) <=> holo-[acp] + octanoyl-CoA(4-) | cytosol | 2.3.1.38, 2.3.1.85, 2.3.1.86, 2.3.1.- | KJX94670 | -
[acyl-carrier-protein] S-acyltransferase (2.3.1.38|2.3.1.39) | stearoyl-[acp] + coenzyme A(4-) <=> holo-[acp] + stearoyl-CoA(4-) | cytosol | 2.3.1.38, 2.3.1.85, 2.3.1.86, 2.3.1.- | KJX94670 | -
[acyl-carrier-protein] S-acyltransferase (2.3.1.38|2.3.1.39) | tetradecanoyl-[acp] + coenzyme A(4-) <=> holo-[acp] + myristoyl-CoA(4-) | cytosol | 2.3.1.38, 2.3.1.85, 2.3.1.86, 2.3.1.- | KJX94670 | -
3-oxoacyl-[acyl-carrier-protein] reductase (1.1.1.100) | acetoacetyl-[acp] + NADPH(4-) => (R)-3-hydroxy-butanoyl-[acp] + NADP(3-) | cytosol | 1.1.1.100 | KJX92359 or KJX98098 or KJX99297 | -
Decanoyl-[acyl-carrier protein]:malonyl-[acyl-carrier-protein] C-acyltransferase (decarboxylating) (2.3.1.41) | decanoyl-[acp] + malonyl-[acp] => 3-oxo-dodecanoyl-[acp] + holo-[acp] + CO2 + H+ | cytosol | 2.3.1.41, 2.3.1.85, 2.3.1.86, 2.3.1.179, 2.3.1.- | KJX94670 | -
dodecanoyl-[acyl-carrier-protein]:malonyl-[acyl-carrier-protein] C-acyltransferase (decarboxylating) (2.3.1.41) | dodecanoyl-[acp] + malonyl-[acp] => 3-oxo-tetradecanoyl-[acp] + holo-[acp] + CO2 + 3 H+ | cytosol | 2.3.1.41, 2.3.1.85, 2.3.1.86, 2.3.1.179, 2.3.1.- | KJX94670 | -
butyryl-[acyl-carrier protein]:malonyl-[acyl-carrier-protein] C-acyltransferase (decarboxylating) (2.3.1.41) | butyryl-[acp] + malonyl-[acp] + H+ => 3-oxo-hexanoyl-[acp] + holo-[acp] + CO2 | cytosol | 2.3.1.41, 2.3.1.85, 2.3.1.86, 2.3.1.179, 2.3.1.- | KJX94670 | -
Tetradecanoyl-[acyl-carrier protein]:malonyl-[acyl-carrier-protein] C-acyltransferase (decarboxylating) (2.3.1.86) | tetradecanoyl-[acp] + malonyl-[acp] + H+ => 3-oxo-hexadecanoyl-[acp] + holo-[acp] + CO2 | cytosol | 2.3.1.41, 2.3.1.85, 2.3.1.86, 2.3.1.179, 2.3.1.- | KJX94670 | -
acetyl-CoA:carbon-dioxide ligase (ADP-forming) (6.4.1.2) | acetyl-CoA(4-) + ATP(4-) + hydrogencarbonate => ADP(3-) + H+ + malonyl-CoA(5-) + phosphate | mitochondrion | 6.4.1.2, 6.3.4.14 | KJY00517 | -
Malonyl-CoA:[acyl-carrier-protein] S-malonyltransferase (2.3.1.39|2.3.1.85|2.3.1.86|2.3.1.-) | holo-[acp] + malonyl-CoA(5-) <=> coenzyme A(4-) + malonyl-[acp] | mitochondrion | 2.3.1.39, 2.3.1.85, 2.3.1.86, 2.3.1.- | KJX94670 | -
[acyl-carrier-protein] S-acyltransferase (3.1.38|2.3.1.85|2.3.1.86|2.3.1.-) | butyryl-[acp] + coenzyme A(4-) <=> holo-[acp] + butyryl-CoA(4-) | mitochondrion | 2.3.1.38, 2.3.1.85, 2.3.1.86, 2.3.1.- | KJX94670 | -
butyryl-[acyl-carrier protein]:malonyl-[acyl-carrier-protein] C-acyltransferase (decarboxylating) (2.3.1.41) | butyryl-[acp] + malonyl-[acp] + H+ => 3-oxo-hexanoyl-[acp] + holo-[acp] + CO2 | mitochondrion | 2.3.1.41, 2.3.1.85, 2.3.1.86, 2.3.1.179, 2.3.1.- | KJX94670 | -

Genes: KJX92359, KJX98098, KJX99297, KJX94670, KJY00517

Subsystem: Fatty acid biosynthesis